Protein modification > phosphorylation > CAMK protein kinase superfamily > SNF1-related SnRK1 kinase complex > regulatory subunit betagamma
Hordeum vulgare, MapMan bin assignment (PLAZA 5.0)

Identifier: 18.4.5.1.4
Parent bin: Protein modification > phosphorylation > CAMK protein kinase superfamily > SNF1-related SnRK1 kinase complex

Genes assigned to this bin (2):
- Horvu_MOREX_2H01G427300
- Horvu_MOREX_5H01G743400
